Organism: Eucalyptus grandis
Source: MapMan bin assignment (PLAZA 5.0)

Genes assigned to this bin (8):
- LOC104419666 (uncharacterized LOC104419666)
- LOC104421078 (telomeric repeat-binding factor 2)
- LOC104421640 (hypothetical protein)
- LOC104421923 (telomere repeat-binding protein 4)
- LOC104422992 (uncharacterized LOC104422992)
- LOC104425075 (uncharacterized LOC104425075)
- LOC104425191 (uncharacterized LOC104425191)
- LOC104432726 (telomere repeat-binding protein 5)

MapMan bin: Cell cycle organisation > DNA replication > telomere replication > telomeric dsDNA-binding protein
Identifier: 13.2.5.3
Parent bin: Cell cycle organisation > DNA replication > telomere replication
